A KEGG organism pathway
Organism: Methanobrevibacter sp. YE315 (Prokaryotes > Archaea > Methanobacteriota > Methanobrevibacter)
The steps and any description are KEGG's general ones. This genome's genes are matched to them by orthology.

[Reaction sequence 1 (genes listed for only part of it)]
1) L-Aspartate => 4-Phospho-L-aspartate. ATP + L-Aspartate <=> ADP + 4-Phospho-L-aspartate (R00480, EC 2.7.2.4). Catalysed by aspartate kinase: TL18_07845.
2) 4-Phospho-L-aspartate => L-Aspartate 4-semialdehyde. L-Aspartate 4-semialdehyde + Orthophosphate + NADP+ <=> 4-Phospho-L-aspartate + NADPH + H+ (R02291, EC 1.2.1.11). Catalysed by aspartate-semialdehyde dehydrogenase: TL18_07830.
3) L-Aspartate 4-semialdehyde <=> L-Homoserine. L-Homoserine + NAD+ <=> L-Aspartate 4-semialdehyde + NADH + H+ (R01773, EC 1.1.1.3). Catalysed by homoserine dehydrogenase: TL18_05810. Alternatively: L-Homoserine + NADP+ <=> L-Aspartate 4-semialdehyde + NADPH + H+ (R01775, EC 1.1.1.3). Catalysed by homoserine dehydrogenase: TL18_05810.
4) L-Homoserine => O-Phospho-L-homoserine. Reaction R01771. No gene is listed for this step.
5) O-Phospho-L-homoserine => L-Threonine. O-Phospho-L-homoserine + H2O <=> L-Threonine + Orthophosphate (R01466, EC 4.2.3.1). Catalysed by threonine synthase: TL18_06120.

[Reaction sequence 2 (genes listed for only part of it)]
1) 3-Phospho-D-glycerate <=> 3-Phosphonooxypyruvate. 3-Phospho-D-glycerate + NAD+ <=> 3-Phosphonooxypyruvate + NADH + H+ (R01513, EC 1.1.1.95). Catalysed by D-3-phosphoglycerate dehydrogenase / 2-oxoglutarate reductase: TL18_02595.
2) 3-Phosphonooxypyruvate <=> O-Phospho-L-serine. Reaction R04173. No gene is listed for this step.
3) O-Phospho-L-serine => L-Serine. O-Phospho-L-serine + H2O <=> L-Serine + Orthophosphate (R00582, EC 3.1.3.3). Catalysed by phosphoserine phosphatase: TL18_01090.

[Further reactions]
* Glycine <=> L-Serine. 5,10-Methylenetetrahydrofolate + Glycine + H2O <=> Tetrahydrofolate + L-Serine (R00945, EC 2.1.2.1). Catalysed by glycine hydroxymethyltransferase: TL18_00385.
* Dihydrolipoylprotein => Lipoylprotein. Dihydrolipoylprotein + NAD+ <=> Lipoylprotein + NADH + H+ (R03815, EC 1.8.1.4). Catalysed by dihydrolipoyl dehydrogenase: TL18_01435.
* L-Serine => L-Tryptophan. L-Serine + Indoleglycerol phosphate <=> L-Tryptophan + D-Glyceraldehyde 3-phosphate + H2O (R02722, EC 4.2.1.20). Catalysed by tryptophan synthase alpha chain: TL18_09950; tryptophan synthase beta chain: TL18_09955; tryptophan synthase beta chain: TL18_00025.
* 2-Phospho-D-glycerate <=> 3-Phospho-D-glycerate (R01518, EC 5.4.2.12). Catalysed by 2,3-bisphosphoglycerate-independent phosphoglycerate mutase: TL18_05805, TL18_01330.

Name of this pathway: Glycine, serine and threonine metabolism - Methanobrevibacter sp. YE315
KEGG pathway meye00260
Class: Metabolism > Amino acid metabolism
